Organism: Dracunculus medinensis. Proteins placed by automatic annotation (unreviewed entries).

Member: protein xylosyltransferase (EC 2.4.2.26). Genes: DME_LOCUS4405 (A0A0N4U0G5)
  L-seryl-[protein] + UDP-alpha-D-xylose = 3-O-(beta-D-xylosyl)-L-seryl-[protein] + UDP + H(+) [RHEA:50192]
Other members. Genes: DME_LOCUS7672 (A0A0N4U9B6)

Pathway: heparan sulfate biosynthesis (glycan metabolism) in Dracunculus medinensis.
